Isopentenyl diphosphate biosynthesis via DXP pathway in Sphingomonas endophytica

Class: Isoprenoid biosynthesis. Proteins placed by automatic annotation (unreviewed entries).

Sub-pathway: isopentenyl diphosphate from 1-deoxy-D-xylulose 5-phosphate
Step 1 of 6: 1-deoxy-D-xylulose-5-phosphate reductoisomerase (EC 1.1.1.267). Genes: dxr (NS334_00700, A0A147IAI1)
  2-C-methyl-D-erythritol 4-phosphate + NADP(+) = 1-deoxy-D-xylulose 5-phosphate + NADPH + H(+) [RHEA:13717]
Step 3 of 6: 4-(cytidine 5'-diphospho)-2-C-methyl-D-erythritol kinase (EC 2.7.1.148). Genes: ispE (NS334_01310, A0A147I9Q5)
  4-CDP-2-C-methyl-D-erythritol + ATP = 4-CDP-2-C-methyl-D-erythritol 2-phosphate + ADP + H(+) [RHEA:18437]
Step 4 of 6: 2-C-methyl-D-erythritol 2,4-cyclodiphosphate synthase (EC 4.6.1.12); 2-C-methyl-D-erythritol 4-phosphate cytidylyltransferase (EC 2.7.7.60). Genes: ispDF (NS334_04375, A0A147I6T2)
  4-CDP-2-C-methyl-D-erythritol 2-phosphate = 2-C-methyl-D-erythritol 2,4-cyclic diphosphate + CMP [RHEA:23864]
  2-C-methyl-D-erythritol 4-phosphate + CTP + H(+) = 4-CDP-2-C-methyl-D-erythritol + diphosphate [RHEA:13429]
Step 5 of 6: (E)-4-hydroxy-3-methylbut-2-enyl-diphosphate synthase (flavodoxin) (EC 1.17.7.3). Genes: ispG (NS334_02740, A0A147I8U6)
  (2E)-4-hydroxy-3-methylbut-2-enyl diphosphate + oxidized [flavodoxin] + H2O + 2 H(+) = 2-C-methyl-D-erythritol 2,4-cyclic diphosphate + reduced [flavodoxin] [RHEA:43604]
